Heme O biosynthesis in Streptomyces formicae

Class: Porphyrin-containing compound metabolism. Proteins placed by automatic annotation (unreviewed entries).

Sub-pathway: heme O from protoheme
Step 1 of 1: heme o synthase (EC 2.5.1.141). Genes: ctaB (KY5_1858c, A0A291Q5U7)
  heme b + (2E,6E)-farnesyl diphosphate + H2O = Fe(II)-heme o + diphosphate [RHEA:28070]
